Nitrate reduction (assimilation) in Streptomyces caeruleatus

Class: Nitrogen metabolism. Proteins placed by automatic annotation (unreviewed entries).

Member: assimilatory sulfite reductase (ferredoxin) (EC 1.8.7.1). Genes: AQJ67_41825 (A0A101TFW8)
  hydrogen sulfide + 6 oxidized [2Fe-2S]-[ferredoxin] + 3 H2O = sulfite + 6 reduced [2Fe-2S]-[ferredoxin] + 7 H(+) [RHEA:23132]
